L-threonine degradation via oxydo-reductase pathway in Aquibium oceanicum

Class: Amino-acid degradation. Proteins placed by automatic annotation (unreviewed entries).

Sub-pathway: glycine from L-threonine
Step 1 of 2: L-threonine 3-dehydrogenase (EC 1.1.1.103). Genes: tdh (BSQ44_18920, A0A1L3SV35)
  L-threonine + NAD(+) = (2S)-2-amino-3-oxobutanoate + NADH + H(+) [RHEA:13161]
Step 2 of 2: glycine C-acetyltransferase (EC 2.3.1.29). Genes: kbl (BSQ44_18930, A0A1L3SUU8)
  glycine + acetyl-CoA = (2S)-2-amino-3-oxobutanoate + CoA [RHEA:20736]
